Vancomycin resistance - Acutalibacter muris
KEGG pathway amur01502
Organism: Acutalibacter muris (Prokaryotes > Bacteria > Clostridia > Acutalibacter)
The steps and any description are KEGG's general ones. This genome's genes are matched to them by orthology.
Class: Human Diseases > Drug resistance: antimicrobial

## Interactions and regulation (reference wiring, genes placed by orthology)
* Vancomycin is linked to ADH66_05300 [vanSB] group (ADH66_05300 [vanSB], ADH66_05735 [vanSB], ADH66_10890 [vanSB], ADH66_01100 [vanSC]) (relation type not given).
* ADH66_05300 [vanSB] group activates ADH66_05210 [vanRB] group (ADH66_05210 [vanRB], ADH66_05305 [vanRB], ADH66_10885 [vanRB], ADH66_01095 [vanRC]) by phosphorylation.
* ADH66_05210 [vanRB] group induces expression of ADH66_03055 [vanY]/ADH66_08650 [vanY]/ADH66_01105 [vanY].

## Genes
* ADH66_05300: sensor histidine kinase [K18345; EC 2.7.13.3]
* ADH66_05735: sensor histidine kinase [K18345; EC 2.7.13.3]
* ADH66_10890: sensor histidine kinase [K18345; EC 2.7.13.3]
* ADH66_01100: sensor histidine kinase [K18350; EC 2.7.13.3]
* ADH66_05210: DNA-binding response regulator [K18344]
* ADH66_05305: DNA-binding response regulator [K18344]
* ADH66_10885: DNA-binding response regulator [K18344]
* ADH66_01095: DNA-binding response regulator [K18349]
* ADH66_14090: D-alanine--D-alanine ligase A [K01921; EC 6.3.2.4]
* ADH66_00830: alanine racemase [K01775; EC 5.1.1.1]
* ADH66_01850: UDP-N-acetylmuramoyl-tripeptide--D-alanyl-D-alanine ligase [K01929; EC 6.3.2.10]
* ADH66_13795: phospho-N-acetylmuramoyl-pentapeptide-transferase [K01000; EC 2.7.8.13]
* ADH66_13785: undecaprenyldiphospho-muramoylpentapeptide beta-N-acetylglucosaminyltransferase [K02563; EC 2.4.1.227]
* ADH66_03055: hypothetical protein [K07260; EC 3.4.17.14]
* ADH66_08650: hypothetical protein [K07260; EC 3.4.17.14]
* ADH66_01105: D-Ala-D-Ala carboxypeptidase VanY [K07260; EC 3.4.17.14]
